Clusters of the STRING functional association network
Organism: Drosophila melanogaster

Mixed, incl. MANSC domain, and Mitochondrial phosphate ion transmembrane transport: CG7565, CG10483, Mpcp1, CG43897, CG44245
Filamentous actin, and Serine protease homolog: CG17717, Actn3, CG5835, CG7029, scaf, Zasp66, Zasp52, CG42319, CG4199, Mical, CG14443, Zasp67, CG34417, CG13366
Muscle alpha-actinin binding: Actn3, Zasp66, Zasp52, CG42319, Zasp67
Mixed, incl. Serine protease homolog, and Pyridine nucleotide-disulphide oxidoreductase: CG17717, CG5835, scaf, CG4199, CG14443, CG34417
Phosphatase complex, and Protein-tyrosine phosphatase-like: CG32812, CanB, PpV, Erk7, PPP4R2r, PpN58A, CG3530, Pp1-13C, CG8509, MKP-4, CG5026, Ptpa, PpD6, CG5867, Tap42, CG10376, sds22, wrd, wdb, CG10417, PpY-55A, NiPp1, CG8852, CG42327, kek3, CG11597, I-3, CG15528, FoxP, CanA-14F, CG3793, Ptpmeg, CG4733, Pp2B-14D, CanB2, CG10089, fmt, Gbs-70E, CG17598, CG5068, Pp1alpha-96A, CanA1, CG2104, Pp2A-29B, CG32568, mts, Ptp36E, sra, rg, flfl, tws, Gbs-76A, CG13197, Pp4-19C
Phosphatase complex, and Protein-tyrosine phosphatase-like: CG32812, CanB, PpV, Erk7, PPP4R2r, PpN58A, CG3530, Pp1-13C, CG8509, MKP-4, CG5026, Ptpa, PpD6, Tap42, CG10376, sds22, wrd, wdb, CG10417, PpY-55A, NiPp1, CG42327, CG11597, I-3, CanA-14F, CG3793, CG4733, Pp2B-14D, CanB2, CG10089, fmt, Gbs-70E, CG17598, CG5068, Pp1alpha-96A, CanA1, CG2104, Pp2A-29B, CG32568, mts, sra, flfl, tws, Gbs-76A, CG13197, Pp4-19C
Magnesium-dependent protein serine/threonine phosphatase complex: CanB, PPP4R2r, CG8509, Ptpa, Tap42, wrd, wdb, CG11597, CanA-14F, CG4733, Pp2B-14D, CanB2, CanA1, CG2104, Pp2A-29B, CG32568, mts, sra, flfl, tws, Pp4-19C
Protein phosphatase type 2A complex: PPP4R2r, CG8509, Ptpa, Tap42, wrd, wdb, CG11597, CG4733, CG2104, Pp2A-29B, CG32568, mts, flfl, tws, Pp4-19C
Protein phosphatase 4 complex, and Protein phosphatase type 2A complex: PPP4R2r, Ptpa, Tap42, CG11597, mts, flfl, Pp4-19C
Protein phosphatase type 2A complex: wdb, CG4733, Pp2A-29B, CG32568, tws
Calcineurin-mediated signaling: CanB, CanA-14F, Pp2B-14D, CanB2, CanA1
RNA Polymerase III Transcription, and RNA polymerase I complex: Rpc53, CG33051, RpI135, Sin, CG3756, CG13773, Trf, Bdp1, CG7099, l(2)37Cd, Brf, CG18600, RpI12, Tif-IA, CG33785, RpI1, RpIII128, RNaseZ, Rpc160, Trf5, CG42588, CG12267, CG5380, CG8950, CG7339, Rpb5, CG9795, l(2)37Cg, CG42516, Rcp
Mixed, incl. Protein phosphatase type 1 complex, and Protein phosphatase 2C family: CG32812, Erk7, PpN58A, CG3530, Pp1-13C, MKP-4, CG5026, PpD6, CG10376, sds22, CG10417, PpY-55A, NiPp1, CG42327, I-3, CG10089, Gbs-70E, CG17598, Pp1alpha-96A, Gbs-76A, CG13197
Mixed, incl. Protein phosphatase 2C family, and Dual specificity phosphatase, catalytic domain: CG32812, Erk7, CG3530, MKP-4, CG5026, CG10376, CG10417, PpY-55A, CG42327, CG10089, CG17598, CG13197
Mixed, incl. Myotubularin family, and Polynucleotide 5 dephosphorylation: CG32812, CG3530, MKP-4, CG5026, CG17598, CG13197
RNA polymerase, and Transcription initiation from RNA polymerase III promoter: Rpc53, CG33051, RpI135, Sin, CG3756, CG13773, Trf, Bdp1, Brf, CG18600, RpI12, Tif-IA, CG33785, RpI1, RpIII128, Rpc160, CG12267, CG5380, CG7339, Rpb5, CG9795, l(2)37Cg, Rcp
Glycogen binding, and Dephosphorylation of TIM: Pp1-13C, NiPp1, Gbs-70E, Pp1alpha-96A, Gbs-76A
RNA polymerase III complex: Rpc53, CG33051, Sin, CG33785, RpIII128, Rpc160, CG12267, CG5380, CG7339, Rpb5, Rcp
Mixed, incl. Positive regulation of organ growth, and RHO GTPases Activate Formins: Hipk, spen, sff, CG34213, mnb, tay, CG13293, CG14561, Dyrk2, wap, bs, Pp2C1, Mrtf
Positive regulation of organ growth, and Spen paralogue/orthologue C-terminal, metazoa: Hipk, spen, mnb, Dyrk2, wap
RNA polymerase III complex: Rpc53, Sin, CG33785, RpIII128, Rpc160, Rpb5
Mixed, incl. RHO GTPases Activate Formins, and Fumarate reductase/succinate dehydrogenase, FAD-binding site: CG34213, CG13293, CG14561, bs, Pp2C1, Mrtf
Mixed, incl. Hippo signaling pathway - multiple species, and FAR/SIN/STRIPAK complex: ASPP, CG13875, Strip, jub, meru, Tgi, ex, l(3)04053, THG, CG8379, Ccm3, GckIII, sav, Rassf, RASSF8, wts, vg, Slmap, Tao, Cka, CG15715, Mob4, sd, Pez, hpo, Fgop2, mats, sno, kibra, Naus, Mer, Schip1, yki
Hippo signaling pathway - multiple species, and FAR/SIN/STRIPAK complex: ASPP, CG13875, Strip, jub, meru, Tgi, ex, THG, Ccm3, GckIII, sav, Rassf, RASSF8, wts, Slmap, Tao, Cka, CG15715, Mob4, sd, hpo, Fgop2, mats, kibra, Naus, Mer, Schip1, yki
Hippo signaling pathway - multiple species, and FAR/SIN/STRIPAK complex: Strip, jub, Tgi, ex, THG, Ccm3, GckIII, sav, wts, Slmap, Tao, Cka, Mob4, sd, hpo, Fgop2, mats, kibra, Naus, Mer, Schip1, yki
Hippo signaling, and Kibra-Ex-Mer complex: jub, Tgi, ex, sav, wts, sd, hpo, mats, kibra, Mer, yki
Formation of the Hippo kinase cassette: jub, sav, wts, hpo, mats
FAR/SIN/STRIPAK complex: Strip, Ccm3, Slmap, Cka, Mob4, Fgop2, Naus
N-terminal RASSF family, and ZNF706/At2g23090 superfamily: ASPP, CG13875, meru, Rassf, RASSF8, CG15715
Mixed, incl. Band 7 domain, and CRIB domain: gek, Slik, CG16896, CG6833, Frl, CG13484, CG7600, Ube3a, Spec2, CG6569, Flo1, Pkn, sowah, HERC2, CG34141, CG33144, NKAIN, kek5, Flo2, CG33253, Serinc, Shrm, CG16786, Neurl4
Mixed, incl. Flotillin family, and CRIB domain: gek, Slik, CG16896, Spec2, CG6569, Flo1, Pkn, sowah, CG34141, CG33144, kek5, Flo2, CG33253, Shrm, CG16786
Mixed, incl. CRIB domain, and Melanosome organization: gek, CG16896, Spec2, CG6569, CG33144, CG33253, Shrm, CG16786
Flotillin family, and Mitotic spindle midzone: Slik, Flo1, sowah, kek5, Flo2
RNA polymerase III complex: CG33051, CG12267, CG5380, CG7339, Rcp
Mixed, incl. Formin-like protein, animal, and Neuralized: CG6833, Frl, CG13484, HERC2, Neurl4
Leucine-rich repeat, typical subtype, and YD repeat: CG17829, CG3040, CG10307, CG5819, Gp150, CG7509, CG32055, CG6749, CG3408, atk, CG7384, CG7800, CG7702, CG5810, AdipoR, CG7896, CG11099, nopo, Lap1, conv, Ptp52F, CG6959, CG18249, CG18095, CG16974, Cirl, Ten-m, Lrr47, Lrt, Ten-a, caps
Leucine-rich repeat, typical subtype: CG10307, CG5819, Gp150, CG7509, CG32055, CG6749, CG3408, atk, CG7800, CG7702, CG5810, CG7896, CG11099, Lap1, conv, Ptp52F, CG6959, CG18249, CG18095, Cirl, Ten-m, Lrt, Ten-a, caps
Leucine-rich repeat, typical subtype: CG10307, Gp150, CG7509, CG32055, CG6749, CG3408, atk, CG7800, CG7702, CG5810, CG11099, Lap1, CG6959, CG18249, CG18095, Lrt, caps
Mixed, incl. Dermatan sulfate biosynthesis, and Drug-mediated inhibition of ERBB2 signaling: CG10307, CG7509, CG32055, CG3408, CG11099, CG18095, caps
Mixed, incl. Cysteine-rich flanking region, C-terminal, and BspA type Leucine rich repeat region: CG6749, atk, CG7800, CG5810, CG6959, CG18249
